Organism: Mus musculus (translated from human by orthology)
Evidence: text mining, prediction, high-throughput screens or automatic expansion of pathway diagrams; not curated as such by hand

Text-mined or predicted regulation:
- Esr1 (Estrogen receptor) induces transcription of [this gene product] [ExTRI, PAZAR, DoRothEA confidence D; PMID 22093364]
- Transcription factors without a cited paper, each regulates transcription of [this gene product]: Cebpa, Ctcf, E2f4, Egr1, Ets1, Hnf4a, Mitf, Runx1, Spi1, Tfap2c, Znf263 [PAZAR, DoRothEA confidence D]; Foxa1 [HOCOMOCO, JASPAR, PAZAR, DoRothEA confidence C]; Nrf1 [ENCODE-proximal]; Snapc4 [ReMap, DoRothEA confidence D]

Target: Prmt2
Identifier: Q3UID4